Amino acid metabolism > biosynthesis > serine family > non-photorespiratory serine > phosphoglycerate dehydrogenase
Olea europaea, MapMan bin assignment (PLAZA 5.0)

Identifier: 4.1.4.1.1
Parent bin: Amino acid metabolism > biosynthesis > serine family > non-photorespiratory serine

Genes assigned to this bin (3):
- Oeu014973.1
- Oeu044289.1
- Oeu049650.1
